Pathway: Sulfur relay system - Helicobacter cholecystus
KEGG pathway hcl04122
Organism: Helicobacter cholecystus (Prokaryotes > Bacteria > Campylobacterota > Helicobacter)
The steps and any description are KEGG's general ones. This genome's genes are matched to them by orthology.
Class: Genetic Information Processing > Folding, sorting and degradation

Ubiquitin and ubiquitin-like proteins (Ubls) are signalling messengers that control many cellular functions, such as cell proliferation, apoptosis, and DNA repair. It is suggested that Ub-protein modification evolved from prokaryotic sulfurtransfer systems. Molybdenum cofactor (Moco) and thiamin are sulfur-containing cofactors whose biosynthesis includes a key sulfur transfer step that uses unique sulfur carrier proteins, MoaD and ThiS. Ubiquitin, MoaD, and ThiS are all structurally related proteins whose C-termini are activated through adenylation by homologous E1-like enzymes. s2T biosynthesis may share similar chemistry with Moco and thiamin synthesis. In Saccharomyces cerevisiae, Urm1 and Uba4 function as part of a ubl protein conjugation system, though they have sequence homology to bacterial sulfur-transfer enzymes and the ability to function in sulfur transfer.

Interactions and regulation (reference wiring, genes placed by orthology):
- nifS_2/nifS_1 activates NCTC13205_00865 [TST].
- moaD activates moaE.

Genes:
- nifS_2 (NCTC13205_01073): cysteine desulfurase [K04487; EC 2.8.1.7]
- nifS_1 (NCTC13205_00259): putative cysteine desulfurase [K04487; EC 2.8.1.7]
- NCTC13205_00865: rhodanese domain-containing protein [K01011; EC 2.8.1.1, 2.8.1.2]
- trmU (NCTC13205_00768): tRNA (5-methylaminomethyl-2-thiouridylate)-methyltransferase [K00566; EC 2.8.1.13]
- mnmA (NCTC13205_01123): tRNA methyltransferase [K00566; EC 2.8.1.13]
- moaE (NCTC13205_00325): molybdopterin converting factor, subunit 2 [K03635; EC 2.8.1.12]
- moaA (NCTC13205_00984): molybdenum cofactor biosynthesis protein A [K03639; EC 4.1.99.22]
- moaD (NCTC13205_00340): molybdopterin converting factor, subunit 1 [K03636]
- moaC (NCTC13205_00328): molybdenum cofactor biosynthesis protein MoaC [K03637; EC 4.6.1.17]
- mog (NCTC13205_00327): molybdopterin biosynthesis Mog protein,molybdochelatase [K03831; EC 2.7.7.75]
- NCTC13205_01324: Mov34/MPN/PAD-1 family [K21140; EC 3.13.1.6]

Compounds on the reference map, across all species:
S-Adenosyl-L-methionine; L-Alanine; GTP; L-Cysteine; Thiamine; tRNA uridine; O-Acetyl-L-serine; Molybdopterin; tRNA containing 2-thiouridine; Molybdoenzyme molybdenum cofactor; Precursor Z

Related pathways:
- Cysteine and methionine metabolism; Thiamine metabolism; Folate biosynthesis
